# Sphingolipid metabolism - Demequina sediminis
KEGG pathway dss00600
Organism: Demequina sediminis (Prokaryotes > Bacteria > Actinomycetota > Demequina)
Projected from a reference pathway through KEGG orthologs, so not all of it need apply to this organism.
Only part of this genome's gene assignments is listed here.
Class: Metabolism > Lipid metabolism

Reactions
* Digalactosylceramide => Galactosylceramide. Digalactosylceramide + H2O <=> Galactosylceramide + D-Galactose (R04019, EC 3.2.1.22). Catalysed by alpha-galactosidase: galA (GCM25873_08010).
* alpha-D-Galactosyl-(1->4)-beta-D-galactosyl-(1->4)-beta-D-glucosyl-(1<->1)-ceramide => Lactosylceramide. alpha-D-Galactosyl-(1->4)-beta-D-galactosyl-(1->4)-beta-D-glucosyl-(1<->1)-ceramide + H2O <=> D-Galactose + Lactosylceramide (R03618, EC 3.2.1.22). Catalysed by alpha-galactosidase: galA.
